Organism: Limimaricola soesokkakensis. Proteins placed by automatic annotation (unreviewed entries).

Sub-pathway: dimethylallyl diphosphate from (2E)-4-hydroxy-3-methylbutenyl diphosphate
Step 1 of 1: 4-hydroxy-3-methylbut-2-enyl diphosphate reductase (EC 1.17.7.4). Genes: ispH (CLV79_101392, A0A1X6YJL1)
  dimethylallyl diphosphate + 2 oxidized [2Fe-2S]-[ferredoxin] + H2O = (2E)-4-hydroxy-3-methylbut-2-enyl diphosphate + 2 reduced [2Fe-2S]-[ferredoxin] + 2 H(+) [RHEA:24825]
  isopentenyl diphosphate + 2 oxidized [2Fe-2S]-[ferredoxin] + H2O = (2E)-4-hydroxy-3-methylbut-2-enyl diphosphate + 2 reduced [2Fe-2S]-[ferredoxin] + 2 H(+) [RHEA:24488]

Sub-pathway: dimethylallyl diphosphate from isopentenyl diphosphate
Step 1 of 1: isopentenyl-diphosphate Delta-isomerase (EC 5.3.3.2). Genes: idi (CLV79_101352, A0A1X6YKJ2)
  isopentenyl diphosphate = dimethylallyl diphosphate [RHEA:23284]

Pathway: dimethylallyl diphosphate biosynthesis (isoprenoid biosynthesis) in Limimaricola soesokkakensis.
